Organism: Acinetobacter bohemicus. Proteins placed by automatic annotation (unreviewed entries).

Sub-pathway: 1-deoxy-D-xylulose 5-phosphate from D-glyceraldehyde 3-phosphate and pyruvate
Step 1 of 1: 1-deoxy-D-xylulose-5-phosphate synthase (EC 2.2.1.7). Genes: dxs (SAMN05444586_1006127, A0A1I6S6T7)
  D-glyceraldehyde 3-phosphate + pyruvate + H(+) = 1-deoxy-D-xylulose 5-phosphate + CO2 [RHEA:12605]

Pathway: 1-deoxy-D-xylulose 5-phosphate biosynthesis (metabolic intermediate biosynthesis) in Acinetobacter bohemicus.
